NADH dehydrogenase in Lichenicola cladoniae PAMC 26569

Genome GCF_013201075.1 (Alphaproteobacteria); 15 of 15 orthologous groups present.

- NuoB, NADH:ubiquinone oxidoreductase 20 kD subunit (chain B) or related Fe-S oxidoreductase (COG0377; EC 7.1.1.2): HN018_RS10520 (WP_171837260.1, 216 aa), HN018_RS11165 (WP_171835699.1, 185 aa)
- NuoD, NADH:ubiquinone oxidoreductase 49 kD subunit (chain D) (COG0649; EC 7.1.1.2): HN018_RS11155 (WP_171835469.1, 416 aa)
- NuoK, NADH:ubiquinone oxidoreductase subunit 11 or 4L (chain K) (COG0713; EC 7.1.1.2): HN018_RS10480 (WP_171837252.1, 102 aa), HN018_RS11120 (WP_171835462.1, 107 aa)
- NuoA, NADH:ubiquinone oxidoreductase subunit 3 (chain A) (COG0838; EC 7.1.1.2): HN018_RS10525 (WP_171837261.1, 133 aa), HN018_RS11170 (WP_171835471.1, 121 aa)
- NuoJ, NADH:ubiquinone oxidoreductase subunit 6 (chain J) (COG0839; EC 7.1.1.2): HN018_RS10485 (WP_171837253.1, 166 aa), HN018_RS11125 (WP_171835463.1, 236 aa)
- NuoC, NADH:ubiquinone oxidoreductase 27 kD subunit (chain C) (COG0852; EC 7.1.1.2): HN018_RS11160 (WP_239479283.1, 209 aa)
- NuoH, NADH:ubiquinone oxidoreductase subunit 1 (chain H) (COG1005; EC 7.1.1.2): HN018_RS10495 (WP_171837255.1, 318 aa), HN018_RS11135 (WP_171835465.1, 344 aa)
- NuoN, NADH:ubiquinone oxidoreductase subunit 2 (chain N) (COG1007; EC 7.1.1.2): HN018_RS10465 (WP_171837249.1, 505 aa), HN018_RS11110 (WP_171835698.1, 474 aa)
- NuoM, NADH:ubiquinone oxidoreductase subunit 4 (chain M) (COG1008; EC 7.1.1.2): HN018_RS10470 (WP_171837250.1, 509 aa), HN018_RS17255 (WP_171832921.1, 505 aa)
- NuoL, Membrane H+-translocase/NADH:ubiquinone oxidoreductase subunit 5 (chain L)/Multisubunit Na+/H+ antiporter, MnhA subunit (COG1009; EC 7.1.1.2): HN018_RS10475 (WP_171837251.1, 621 aa), HN018_RS11115 (WP_171835461.1, 646 aa)
- NuoG, NADH dehydrogenase/NADH:ubiquinone oxidoreductase 75 kD subunit (chain G) (COG1034; EC 7.1.1.2): HN018_RS10500 (WP_171837256.1, 898 aa), HN018_RS11140 (WP_171835466.1, 685 aa), HN018_RS25870 (WP_171835737.1, 239 aa)
- NuoI, Formate hydrogenlyase subunit 6/NADH:ubiquinone oxidoreductase 23 kD subunit (chain I) (COG1143; EC 7.1.1.2): HN018_RS10490 (WP_171837254.1, 170 aa), HN018_RS11130 (WP_171835464.1, 162 aa)
- NuoF, NADH:ubiquinone oxidoreductase, NADH-binding 51 kD subunit (chain F) (COG1894; EC 7.1.1.2): HN018_RS10505 (WP_171837257.1, 423 aa), HN018_RS11145 (WP_171835467.1, 443 aa), HN018_RS25875 (WP_171835736.1, 594 aa)
- NuoE, NADH:ubiquinone oxidoreductase 24 kD subunit (chain E) (COG1905; EC 7.1.1.2): HN018_RS10510 (WP_171837258.1, 171 aa), HN018_RS11150 (WP_171835468.1, 238 aa), HN018_RS25875 (WP_171835736.1, 594 aa)
- NDUFA12, NADH:ubiquinone oxidoreductase NDUFA12 subunit (Leigh syndrome) (COG3761): HN018_RS16840 (WP_171832991.1, 119 aa)
